Type III secretion system in Rummeliibacillus stabekisii PP9

Genome GCF_001617605.1 (Bacilli); 6 of 37 orthologous groups present.

- FlgN, Flagellar biosynthesis/type III secretory pathway chaperone FlgN (COG3418): ATY39_RS01075 (WP_066784583.1, 164 aa)
- MltE, Lytic murein transglycosylase or regulatory protein (may contain LysM/invasin domain), includes type III secretion system proteins IagB/IpgF/YsaH (COG0741): ATY39_RS01520 (WP_084246852.1, 264 aa)
- SctL, Flagellar biosynthesis/Type III secretion system stator protein FliH/YscL/OrgB/HrpE, SctL family (COG1317): ATY39_RS02970 (WP_173668468.1, 258 aa)
- SctN, Flagellar biosynthesis/Type III secretion system ATPase FliI/YscN/InvC/EscN, SctN family (COG1157): ATY39_RS02975 (WP_066785601.1, 441 aa)
- SctQ, Flagellar biosynthesis/Type III secretion system protein FliN/YscQ/SpaO/HrcQ, SctQ family (COG1886): ATY39_RS03025 (WP_066785626.1, 406 aa)
- YlqH, Type III secretion system substrate exporter, FlhB-like (COG2257): ATY39_RS02545 (WP_066785374.1, 98 aa)
Not found in this genome: LcrH (COG6021), LcrQ (COG6030), SctA (COG6009), SctB (COG6010), SctD (COG6011), SctE (COG5613), SctF (COG6012), SctG (COG3126), SctI (COG6013), SctJ (COG4669), SctK (COG6014), SctO (COG6015), SctP (COG6016), SctR (COG4790), SctS (COG4794), SctT (COG4791), SctU (COG4792), SctV (COG4789), SctW (COG6017), SycN (COG6023), TyeA (COG6024), YopE (COG6025), YopH (COG5599), YopM (COG4886), YopP (COG6026), YopR (COG6028), YopT (COG6029), YscB (COG6020), YscE (COG6019), YscG (COG6018), YscX (COG6022)
